# Pantothenate and CoA biosynthesis - Eikenella exigua
KEGG pathway eex00770
Organism: Eikenella exigua (Prokaryotes > Bacteria > Betaproteobacteria > Eikenella)
Genes are placed on KEGG's reference pathway by orthology. The organism may not use every step.
Class: Metabolism > Metabolism of cofactors and vitamins

Coenzyme A biosynthesis, pantothenate => CoA (module M00120, complete in this genome):
1. Pantothenate => D-4'-Phosphopantothenate. ATP + Pantothenate <=> ADP + D-4'-Phosphopantothenate (R03018, EC 2.7.1.33). Catalysed by biotin---[acetyl-CoA-carboxylase] ligase / type III pantothenate kinase: EZJ17_00220.
2. D-4'-Phosphopantothenate => (R)-4'-Phosphopantothenoyl-L-cysteine. CTP + D-4'-Phosphopantothenate + L-Cysteine <=> CMP + Diphosphate + (R)-4'-Phosphopantothenoyl-L-cysteine (R04231, EC 6.3.2.5). Catalysed by phosphopantothenoylcysteine decarboxylase / phosphopantothenate---cysteine ligase: coaBC (EZJ17_08115).
3. (R)-4'-Phosphopantothenoyl-L-cysteine => Pantetheine 4'-phosphate. (R)-4'-Phosphopantothenoyl-L-cysteine <=> Pantetheine 4'-phosphate + CO2 (R03269, EC 4.1.1.36). Catalysed by phosphopantothenoylcysteine decarboxylase / phosphopantothenate---cysteine ligase: coaBC.
4. Pantetheine 4'-phosphate <=> Dephospho-CoA. ATP + Pantetheine 4'-phosphate <=> Diphosphate + Dephospho-CoA (R03035, EC 2.7.7.3). Catalysed by pantetheine-phosphate adenylyltransferase: coaD (EZJ17_08355).
5. Dephospho-CoA => CoA. ATP + Dephospho-CoA <=> ADP + CoA (R00130, EC 2.7.1.24). Catalysed by dephospho-CoA kinase: EZJ17_08290.

Pantothenate biosynthesis, valine/L-aspartate => pantothenate (module M00119, partly present):
1. L-Valine <=> 3-Methyl-2-oxobutanoic acid. Reaction R01214. No gene is listed for this step.
2. 3-Methyl-2-oxobutanoic acid => 2-Dehydropantoate. 5,10-Methylenetetrahydrofolate + 3-Methyl-2-oxobutanoic acid + H2O <=> Tetrahydrofolate + 2-Dehydropantoate (R01226, EC 2.1.2.11). Catalysed by 3-methyl-2-oxobutanoate hydroxymethyltransferase: panB (EZJ17_04445).
3. 2-Dehydropantoate <=> (R)-Pantoate. Reaction R02472. No gene is listed for this step.
4. New starting compound: L-Aspartate => beta-Alanine. L-Aspartate <=> beta-Alanine + CO2 (R00489, EC 4.1.1.11). Catalysed by aspartate 1-decarboxylase: EZJ17_09000.
5. (R)-Pantoate + beta-Alanine => Pantothenate. ATP + (R)-Pantoate + beta-Alanine <=> AMP + Diphosphate + Pantothenate (R02473, EC 6.3.2.1). Catalysed by pantoate--beta-alanine ligase: EZJ17_04500.

Further reactions:
3-Aminopropanal => beta-Alanine. 3-Aminopropanal + NAD+ + H2O <=> beta-Alanine + NADH + H+ (R00904, EC 1.2.1.3). Catalysed by aldehyde dehydrogenase (NAD+): EZJ17_09245.
CoA + Apo-[acyl-carrier protein] => Acyl-carrier protein + Adenosine 3',5'-bisphosphate. CoA + Apo-[acyl-carrier protein] <=> Adenosine 3',5'-bisphosphate + Acyl-carrier protein (R01625, EC 2.7.8.7, 2.7.8.-). Catalysed by holo-[acyl-carrier protein] synthase: EZJ17_06115; 4'-phosphopantetheinyl transferase: EZJ17_09295.
(S)-2-Acetolactate => (R)-2,3-Dihydroxy-3-methylbutanoate. (R)-2,3-Dihydroxy-3-methylbutanoate + NADP+ <=> (S)-2-Acetolactate + NADPH + H+ (R04439, EC 1.1.1.86). Catalysed by ketol-acid reductoisomerase: ilvC (EZJ17_00840).
Pantetheine => Pantetheine 4'-phosphate. ATP + Pantetheine <=> ADP + Pantetheine 4'-phosphate (R02971, EC 2.7.1.33). Catalysed by biotin---[acetyl-CoA-carboxylase] ligase / type III pantothenate kinase: EZJ17_00220.
N-((R)-Pantothenoyl)-L-cysteine => (R)-4'-Phosphopantothenoyl-L-cysteine. ATP + N-((R)-Pantothenoyl)-L-cysteine <=> ADP + (R)-4'-Phosphopantothenoyl-L-cysteine (R04391, EC 2.7.1.33). Catalysed by biotin---[acetyl-CoA-carboxylase] ligase / type III pantothenate kinase: EZJ17_00220.

Modules complete in this genome:
Coenzyme A biosynthesis, pantothenate => CoA (M00120)
